Organism: Arabidopsis thaliana
Source: MapMan bin assignment (Mercator4 X4, Ensembl Plants 39)

Genes assigned to this bin (1):
- LDA (limit dextrinase)

MapMan bin: Carbohydrate metabolism > starch metabolism > degradation > hydrolysis and phosphorolysis > starch-debranching activities > pullulanase-type enzyme
Identifier: 3.2.2.3.2.2
Parent bin: Carbohydrate metabolism > starch metabolism > degradation > hydrolysis and phosphorolysis > starch-debranching activities
